Oxidoreductases: acting on the CH-NH group of donors (EC 1.5) in the metabolic network seed_Seed272947_1 of Rickettsia prowazekii (strain Madrid E)

- L-Proline:NADP+ 5-oxidoreductase (rxn00931): L-proline + NADP(+) <=> (S)-1-pyrroline-5-carboxylate + NADPH + 2 H(+) [cytoplasm]. EC 1.5.1.2
- 5-methyltetrahydrofolate:NADP+ oxidoreductase (rxn00910): (6R)-5,10-methylene-5,6,7,8-tetrahydrofolate + NADPH + H(+) <=> (6S)-5-methyl-5,6,7,8-tetrahydrofolate + NADP(+) [cytoplasm]. EC 1.5.1.53, 1.5.1.20
- 5,6,7,8-tetrahydrobiopterin:NADP+ oxidoreductase (rxn01314): (6R)-L-erythro-5,6,7,8-tetrahydrobiopterin + NADP(+) <=> NADPH + H(+) + (6R)-L-erythro-6,7-dihydrobiopterin [cytoplasm]. EC 1.5.1.34
- 5,10-methylenetetrahydrofolate:NADP+ oxidoreductase (rxn00907): (6R)-5,10-methylene-5,6,7,8-tetrahydrofolate + NADP(+) <=> (6R)-5,10-methenyltetrahydrofolate + NADPH [cytoplasm]. Genes: peg.495. EC 1.5.1.5
- 5,6,7,8-tetrahydrofolate:NADP+ oxidoreductase (rxn00686): (6S)-5,6,7,8-tetrahydrofolate + NADP(+) <=> NADPH + H(+) + 7,8-dihydrofolate [cytoplasm]. EC 1.5.1.3
- dihydrofolate:NADP+ oxidoreductase (rxn01602): NADP(+) + 7,8-dihydrofolate <=> NADPH + H(+) + folate [cytoplasm]. EC 1.5.1.3
